Lipoprotein biosynthesis (N-acyl transfer) in Fodinibius halophilus

Class: Protein modification. Proteins placed by automatic annotation (unreviewed entries).

Member: apolipoprotein N-acyltransferase (EC 2.3.1.269). Genes: lnt (G3569_00335, A0A6M1T8S6)
  N-terminal S-1,2-diacyl-sn-glyceryl-L-cysteinyl-[lipoprotein] + a glycerophospholipid = N-acyl-S-1,2-diacyl-sn-glyceryl-L-cysteinyl-[lipoprotein] + a 2-acyl-sn-glycero-3-phospholipid + H(+) [RHEA:48228]
